Organism: Trichoderma reesei QM6a. Proteins placed by automatic annotation (unreviewed entries).

Member: trimethyllysine dioxygenase (EC 1.14.11.8). Genes: TRIREDRAFT_60232 (G0RH20)
  N(6),N(6),N(6)-trimethyl-L-lysine + 2-oxoglutarate + O2 = (3S)-3-hydroxy-N(6),N(6),N(6)-trimethyl-L-lysine + succinate + CO2 [RHEA:14181]

Pathway: carnitine biosynthesis (amine and polyamine biosynthesis) in Trichoderma reesei QM6a.
